7,8-dihydroneopterin triphosphate biosynthesis in Corynebacterium mustelae

Class: Cofactor biosynthesis. Proteins placed by automatic annotation (unreviewed entries).

Sub-pathway: 7,8-dihydroneopterin triphosphate from GTP
Step 1 of 1: GTP cyclohydrolase I (EC 3.5.4.16). Genes: folE (CMUST_13395, A0A0G3H564)
  GTP + H2O = 7,8-dihydroneopterin 3'-triphosphate + formate + H(+) [RHEA:17473]
